2341083.3 (emmamglass/ProbioticsAndWomensHealth): Chloroalkane and chloroalkene degradation
Organism: Mycobacterium innocens
8 reactions and 39 genes.
The model file names no subsystems; reactions are grouped by the subsystem or pathway that their identifiers have in BiGG, VMH, KEGG or MetaCyc, so a group may be only a fragment of its pathway.
The model names genes by KEGG entries, such as mjd:JDM601_3733. These are probably homologs, not this organism's own genes.

reaction | equation | compartment | EC | gene rule | PMID
Chloroacetaldehyde:NAD+ oxidoreductase | 2-Chloroethanal + H2O + NAD ⇌ Chloroacetic acid + NADH + 2 H+ | cytosol | 1.2.1.-, 1.2.1.3 | mjd:JDM601_3733 or mkn:MKAN_20970 or mkn:MKAN_05790 or mkn:MKAN_16665 or mkn:MKAN_22845 or mkn:MKAN_09825 or mkn:MKAN_07165 or mkn:MKAN_16070 or mkn:MKAN_11260 or mkn:MKAN_07650 or bxe:Bxe_A0172 or mjd:JDM601_3806 | -
Reduced Ferredoxin:Acetylene Oxidoreductase (Atp-Hydrolysing) | Ethyne + H2O + ATP + H+ + Reducedferredoxin ⇌ Ethylene + ADP + Phosphate + Oxidizedferredoxin | cytosol | 1.18.6.1 | dku:Desku_2205 or geo:Geob_2455 or rca:Rcas_4043 | -
cis-1,3-Dichloropropene chlorohydrolase | cis-1,3-Dichloropropene + H2O ⇌ H+ + Cl- + cis-3-Chloro-2-propene-1-ol | cytosol | 3.8.1.5 | rhoz:GXP67_10580 or mkn:MKAN_13670 or mkn:MKAN_00385 or mkn:MKAN_04100 or ome:OLMES_3894 or mmi:MMAR_0112 | -
1,2-Dichloroethane halidohydrolase | Dutch liquid + H2O ⇌ 2-Chloroethanol + H+ + Cl- | cytosol | 3.8.1.5 | rhoz:GXP67_10580 or mkn:MKAN_13670 or mkn:MKAN_00385 or mkn:MKAN_04100 or ome:OLMES_3894 or mmi:MMAR_0112 | -
trans-1,3-Dichloropropene chlorohydrolase | trans-1,3-Dichloropropene + H2O ⇌ trans-3-Chloro-2-propene-1-ol + H+ + Cl- | cytosol | 3.8.1.5 | rhoz:GXP67_10580 or mkn:MKAN_13670 or mkn:MKAN_00385 or mkn:MKAN_04100 or ome:OLMES_3894 or mmi:MMAR_0112 | -
cis-3-Chloro-2-propene-1-ol:NAD+ oxidoreductase | cis-3-Chloro-2-propene-1-ol + NAD ⇌ cis-3-Chloroallyl aldehyde + NADH + H+ | cytosol | 1.1.1.1 | hya:HY04AAS1_1631 or pms:KNP414_05608 or esi:Exig_1536 or mkn:MKAN_03160 or mmi:MMAR_2782 or mkn:MKAN_22935 or mmi:MMAR_0405 or nfa:NFA_35620 or mkn:MKAN_11295 or mkn:MKAN_07995 or mkn:MKAN_00545 or mfj:MFLOJ_58300 or rpb:RPB_1148 or lbj:LBJ_2359 or bts:Btus_1061 or reh:H16_B0517 or pact:CA264_20025 | -
rxn06890 | H2O + cis-3-Chloroallyl aldehyde → cis-3-Chloroacrylic acid + 3 H+ | cytosol | 1.2.1.3 | mjd:JDM601_3733 or mkn:MKAN_20970 or mkn:MKAN_05790 or mkn:MKAN_16665 or mkn:MKAN_22845 or mkn:MKAN_09825 or mkn:MKAN_07165 or mkn:MKAN_16070 or mkn:MKAN_11260 or mkn:MKAN_07650 or bxe:Bxe_A0172 or mjd:JDM601_3806 | -
ethylene oxide hydrolase | 1,2-Ethanediol → Ethylene oxide + H2O | cytosol | 3.3.2.10 | tbh:Tbon_07320 | -